Organism: Miscanthus sinensis
Source: MapMan bin assignment (PLAZA 5.0)

Genes assigned to this bin (4):
Misin11G169200 Misin12G173200 Misin12G173300 Misin11G169300

MapMan bin: Phytohormone action > jasmonic acid > biosynthesis > acyl-CoA thioesterase (ACH)
Identifier: 11.7.1.9
Parent bin: Phytohormone action > jasmonic acid > biosynthesis
